Gut microbiome atlas model msp_0888: Steroid hormone biosynthesis
Organism: unclassified Muribaculaceae (metagenomic species pangenome msp_0888)
10 reactions.
The model file names no subsystems; reactions are grouped by the subsystem or pathway that their identifiers have in BiGG, VMH, KEGG or MetaCyc, so a group may be only a fragment of its pathway.

1. Testosterone:NAD+ oxidoreductase (rxn01336), EC 1.1.1.51, 1.1.1.63, 1.1.1.239
   NADH + H+ + Androstenedione → NAD + Testosterone  (cytosol)

2. 5alpha-pregnane-3,20-dione:NADP+ 5-oxidoreductase (rxn01583), EC 1.3.1.30
   NADPH + H+ + Progesterone → NADP + 5alpha-Pregnane-3,20-dione  (cytosol)

3. Estrone 3-sulfate sulfohydrolase (rxn02798), EC 3.1.6.1
   H2O + Estrone 3-sulfate → Sulfate + H+ + Estrone  (cytosol)

4. Estradiol-17beta:NAD+ 17-oxidoreductase (rxn01692), EC 1.1.1.51, 1.1.1.62
   NADH + H+ + Estrone → NAD + Estradiol  (cytosol)

5. Estradiol-17beta:NADP+ 17-oxidoreductase (rxn01693), EC 1.1.1.51, 1.1.1.62
   NADPH + H+ + Estrone → NADP + Estradiol  (cytosol)

6. 5alpha-Dihydrodeoxycorticosterone:NADP+ 5-oxidoreductase (rxn14322), EC 1.3.1.30
   NADPH + H+ + DOC ⇌ NADP + Allopregnane-21-ol-3,20-dione  (cytosol)

7. Estriol:NAD+ 17-oxidoreductase (rxn03200), EC 1.1.1.62
   NADH + H+ + 16alpha-Hydroxyestrone → NAD + Estriol  (cytosol)

8. Estriol:NADP+ 17-oxidoreductase (rxn03201), EC 1.1.1.62
   NADP + Estriol ⇌ NADPH + H+ + 16alpha-Hydroxyestrone  (cytosol)

9. 11beta,17beta-dihydroxy-4-androsten-3-one:NAD+ 17-oxidoreductase (rxn14007), EC 1.1.1.62
   NADH + H+ + 4-Androsten-11beta-ol-3,17-dione → NAD + 11beta-Hydroxytestosterone  (cytosol)

10. 11beta,17beta-dihydroxy-4-androsten-3-one:NADP+ 17-oxidoreductase (rxn14276), EC 1.1.1.62
   NADP + 11beta-Hydroxytestosterone ⇌ NADPH + H+ + 4-Androsten-11beta-ol-3,17-dione  (cytosol)